Organism: Legionella donaldsonii. Proteins placed by automatic annotation (unreviewed entries).

Sub-pathway: L-glutamate from L-proline
Step 2 of 2: L-glutamate gamma-semialdehyde dehydrogenase (EC 1.2.1.88); proline dehydrogenase (EC 1.5.5.2). Genes: putA (NCTC13292_01377, A0A378J533)
  L-glutamate 5-semialdehyde + NAD(+) + H2O = L-glutamate + NADH + 2 H(+) [RHEA:30235]
  L-proline + a quinone = (S)-1-pyrroline-5-carboxylate + a quinol + H(+) [RHEA:23784]

Pathway: L-proline degradation into L-glutamate (amino-acid degradation) in Legionella donaldsonii.
